Organism: Homo sapiens
Evidence: text mining, prediction, high-throughput screens or automatic expansion of pathway diagrams; not curated as such by hand

Text-mined or predicted regulation:
1. GLI2 (Transcription activator GLI2) represses transcription of [this gene product] [TFactS, DoRothEA confidence D; PMID 14691458]
2. Transcription factors without a cited paper, each regulates transcription of [this gene product]: CTCF, E2F1, EGR1, GATA2, GATA3, MITF, STAT1, TFAP2C [PAZAR, DoRothEA confidence D]

Target: FZD6
Identifier: O60353
Protein name: Frizzled-6